# Sphingolipid metabolism - Bombilactobacillus thymidiniphilus
KEGG pathway bog00600
Organism: Bombilactobacillus thymidiniphilus (Prokaryotes > Bacteria > Bacilli > Bombilactobacillus)
Projected from a reference pathway through KEGG orthologs, so not all of it need apply to this organism.
Class: Metabolism > Lipid metabolism

[Reactions]
- Digalactosylceramide => Galactosylceramide. Digalactosylceramide + H2O <=> Galactosylceramide + D-Galactose (R04019, EC 3.2.1.22). Catalysed by alpha-galactosidase: MOO47_04710.
- alpha-D-Galactosyl-(1->4)-beta-D-galactosyl-(1->4)-beta-D-glucosyl-(1<->1)-ceramide => Lactosylceramide. alpha-D-Galactosyl-(1->4)-beta-D-galactosyl-(1->4)-beta-D-glucosyl-(1<->1)-ceramide + H2O <=> D-Galactose + Lactosylceramide (R03618, EC 3.2.1.22). Catalysed by alpha-galactosidase: MOO47_04710.
